Coenzyme F0 biosynthesis in Streptomyces mangrovi

Class: Cofactor biosynthesis. Proteins placed by automatic annotation (unreviewed entries).

Member: 5-amino-6-(D-ribitylamino)uracil--L-tyrosine 4-hydroxyphenyl transferase (EC 2.5.1.147); 7,8-didemethyl-8-hydroxy-5-deazariboflavin synthase (EC 4.3.1.32). Genes: SAMN05192584_101246 (A0A1I3U5V1)
  5-amino-6-(D-ribitylamino)uracil + L-tyrosine + S-adenosyl-L-methionine = 5-amino-5-(4-hydroxybenzyl)-6-(D-ribitylimino)-5,6-dihydrouracil + 2-iminoacetate + 5'-deoxyadenosine + L-methionine + H(+) [RHEA:55200]
  5-amino-5-(4-hydroxybenzyl)-6-(D-ribitylimino)-5,6-dihydrouracil + S-adenosyl-L-methionine = 7,8-didemethyl-8-hydroxy-5-deazariboflavin + 5'-deoxyadenosine + L-methionine + NH4(+) + H(+) [RHEA:55204]
